L-phenylalanine biosynthesis in Fermentimonas caenicola

Class: Amino-acid biosynthesis. Proteins placed by automatic annotation (unreviewed entries).

Sub-pathway: phenylpyruvate from prephenate
Step 1 of 1: prephenate dehydratase (EC 4.2.1.51). Genes: ING2E5B_2058 (A0A098C4D3)
  prephenate + H(+) = 3-phenylpyruvate + CO2 + H2O [RHEA:21648]
